Polr3e
Organism: Mus musculus (translated from human by orthology)
Evidence: text mining, prediction, high-throughput screens or automatic expansion of pathway diagrams; not curated as such by hand
Identifier: Q9CZT4
Protein name: DNA-directed RNA polymerase III subunit RPC5

Text-mined or predicted regulation:
1. Transcription factors without a cited paper, each regulates transcription of Polr3e: Ar, E2f4, Egr1, Ets1, Fos, Foxa1, Foxp1, Hnf4a, Mitf, Sox2, Stat1, Tfap2c [PAZAR, DoRothEA confidence D]; Bdp1, Cebpb, Ep300, Gtf2b, Hsf1, Maff, Mafk, Myc, Polr3a, Ppargc1a, Rad21, Tbp [ENCODE-proximal]; Ctcf [ENCODE-proximal, PAZAR, DoRothEA confidence D]; Deaf1, Foxk1 [ReMap, DoRothEA confidence D]; Srebf2 [ENCODE-proximal, ReMap, DoRothEA confidence D]